Biotin biosynthesis in Bacillus gaemokensis

Class: Cofactor biosynthesis. Proteins placed by automatic annotation (unreviewed entries).

Sub-pathway: 7,8-diaminononanoate from 8-amino-7-oxononanoate (SAM route)
Step 1 of 1: adenosylmethionine--8-amino-7-oxononanoate transaminase (EC 2.6.1.62). Genes: bioA (BAGA_02125, A0A073KUK4)
  (8S)-8-amino-7-oxononanoate + S-adenosyl-L-methionine = S-adenosyl-4-methylsulfanyl-2-oxobutanoate + (7R,8S)-7,8-diammoniononanoate [RHEA:16861]

Sub-pathway: biotin from 7,8-diaminononanoate
Step 1 of 2: dethiobiotin synthase (EC 6.3.3.3). Genes: bioD (BAGA_02120, A0A073KI06)
  (7R,8S)-7,8-diammoniononanoate + CO2 + ATP = (4R,5S)-dethiobiotin + ADP + phosphate + 3 H(+) [RHEA:15805]
  (7R,8S)-8-amino-7-(carboxyamino)nonanoate + ATP = (4R,5S)-dethiobiotin + ADP + phosphate + H(+) [RHEA:63684]
Step 2 of 2: biotin synthase (EC 2.8.1.6). Genes: bioB (BAGA_02100, A0A073KUJ9)
  (4R,5S)-dethiobiotin + (sulfur carrier)-SH + 2 reduced [2Fe-2S]-[ferredoxin] + 2 S-adenosyl-L-methionine = (sulfur carrier)-H + biotin + 2 5'-deoxyadenosine + 2 L-methionine + 2 oxidized [2Fe-2S]-[ferredoxin] [RHEA:22060]

Not placed at a step:
Member: malonyl-[acyl-carrier protein] O-methyltransferase (EC 2.1.1.197). Genes: bioC (BAGA_02105, A0A073KFL8)
  malonyl-[ACP] + S-adenosyl-L-methionine = malonyl-[ACP] methyl ester + S-adenosyl-L-homocysteine [RHEA:17105]
Member: 8-amino-7-oxononanoate synthase (EC 2.3.1.47). Genes: BAGA_02115 (A0A073KHU5)
  6-carboxyhexanoyl-[ACP] + L-alanine + H(+) = (8S)-8-amino-7-oxononanoate + holo-[ACP] + CO2 [RHEA:42288]
